Pathway: Pentose phosphate pathway - Fulmarus glacialis (Northern fulmar)
KEGG pathway fga00030
Organism: Fulmarus glacialis (Northern fulmar) (Eukaryotes > Animals > Birds > other Neoaves)
Genes are placed on KEGG's reference pathway by orthology. The organism may not use every step.
Class: Metabolism > Carbohydrate metabolism

The pentose phosphate pathway is a process of glucose turnover that produces NADPH as reducing equivalents and pentoses as essential parts of nucleotides. There are two different phases in the pathway. One is irreversible oxidative phase in which glucose-6P is converted to ribulose-5P by oxidative decarboxylation, and NADPH is generated. The other is reversible non-oxidative phase in which phosphorylated sugars are interconverted to generate xylulose-5P, ribulose-5P, and ribose-5P. Phosphoribosyl pyrophosphate (PRPP) formed from ribose-5P is an activated compound used in the biosynthesis of histidine and purine/pyrimidine nucleotides. This pathway map also shows the Entner-Doudoroff pathway where 6-P-gluconate is dehydrated and then cleaved into pyruvate and glyceraldehyde-3P.

## Pentose phosphate pathway (Pentose phosphate cycle) (module M00004, complete in this genome)
1. beta-D-Glucose 6-phosphate => D-Glucono-1,5-lactone 6-phosphate. beta-D-Glucose 6-phosphate + NADP+ <=> D-Glucono-1,5-lactone 6-phosphate + NADPH + H+ (R02736, EC 1.1.1.363, 1.1.1.49). Catalysed by hexose-6-phosphate dehydrogenase: 104074404.
2. D-Glucono-1,5-lactone 6-phosphate => 6-Phospho-D-gluconate. D-Glucono-1,5-lactone 6-phosphate + H2O <=> 6-Phospho-D-gluconate (R02035, EC 3.1.1.31). Catalysed by 6-phosphogluconolactonase: PGLS (104075720); hexose-6-phosphate dehydrogenase: 104074404.
3. 6-Phospho-D-gluconate => D-Ribulose 5-phosphate. 6-Phospho-D-gluconate + NADP+ <=> D-Ribulose 5-phosphate + CO2 + NADPH + H+ (R01528, EC 1.1.1.44). Catalysed by 6-phosphogluconate dehydrogenase: PGD (104070052). Alternatively: 6-Phospho-D-gluconate + NAD+ <=> D-Ribulose 5-phosphate + CO2 + NADH + H+ (R10221, EC 1.1.1.343). Catalysed by 6-phosphogluconate dehydrogenase: PGD.
4. D-Ribulose 5-phosphate <=> D-Xylulose 5-phosphate (R01529, EC 5.1.3.1). Catalysed by ribulose-phosphate 3-epimerase: 104080076.
5. From the product of step 3: D-Ribulose 5-phosphate <=> D-Ribose 5-phosphate. D-Ribose 5-phosphate <=> D-Ribulose 5-phosphate (R01056, EC 5.3.1.6). Catalysed by ribose 5-phosphate isomerase A: RPIA (104071242).
6. D-Ribose 5-phosphate + D-Xylulose 5-phosphate <=> Sedoheptulose 7-phosphate + D-Glyceraldehyde 3-phosphate. Sedoheptulose 7-phosphate + D-Glyceraldehyde 3-phosphate <=> D-Ribose 5-phosphate + D-Xylulose 5-phosphate (R01641, EC 2.2.1.1). Catalysed by transketolase: 104070453.
7. Sedoheptulose 7-phosphate + D-Glyceraldehyde 3-phosphate <=> D-Erythrose 4-phosphate + D-Fructose 6-phosphate (R08575, EC 2.2.1.2). Catalysed by transaldolase: TALDO1 (104082420).
8. D-Erythrose 4-phosphate + D-Xylulose 5-phosphate <=> D-Fructose 6-phosphate + D-Glyceraldehyde 3-phosphate. D-Fructose 6-phosphate + D-Glyceraldehyde 3-phosphate <=> D-Erythrose 4-phosphate + D-Xylulose 5-phosphate (R01067, EC 2.2.1.1). Catalysed by transketolase: 104070453.
9. D-Fructose 6-phosphate <=> alpha-D-Glucose 6-phosphate. alpha-D-Glucose 6-phosphate <=> D-Fructose 6-phosphate (R13199, EC 5.3.1.9). Catalysed by glucose-6-phosphate isomerase: GPI (104069832).
10. alpha-D-Glucose 6-phosphate <=> beta-D-Glucose 6-phosphate (R02739, EC 5.3.1.9). Catalysed by glucose-6-phosphate isomerase: GPI.

## Further reactions
D-Fructose 6-phosphate => D-Fructose 1,6-bisphosphate. ATP + D-Fructose 6-phosphate <=> ADP + D-Fructose 1,6-bisphosphate (R00756, EC 2.7.1.11). Catalysed by 6-phosphofructokinase 1: PFKP (104080018).
D-Fructose 1,6-bisphosphate <=> D-Glyceraldehyde 3-phosphate. D-Fructose 1,6-bisphosphate <=> Glycerone phosphate + D-Glyceraldehyde 3-phosphate (R01068, EC 4.1.2.13). Catalysed by fructose-bisphosphate aldolase, class I: ALDOB (104071219), ALDOC (104078966).
D-Ribose 5-phosphate <=> 5-Phospho-alpha-D-ribose 1-diphosphate. ATP + D-Ribose 5-phosphate <=> AMP + 5-Phospho-alpha-D-ribose 1-diphosphate (R01049, EC 2.7.6.1). Catalysed by ribose-phosphate pyrophosphokinase: PRPS2 (104070575).
D-Fructose 1,6-bisphosphate => D-Fructose 6-phosphate. D-Fructose 1,6-bisphosphate + H2O <=> D-Fructose 6-phosphate + Orthophosphate (R00762, EC 3.1.3.11). Catalysed by fructose-1,6-bisphosphatase I: FBP2 (104078654), 104078656.
alpha-D-Glucose 6-phosphate <=> beta-D-Fructose 6-phosphate (R02740, EC 5.3.1.9). Catalysed by glucose-6-phosphate isomerase: GPI.
D-Gluconic acid => 6-Phospho-D-gluconate. ATP + D-Gluconic acid <=> ADP + 6-Phospho-D-gluconate (R01737, EC 2.7.1.12). Catalysed by gluconokinase: IDNK (104079330).
D-Glycerate => 2-Phospho-D-glycerate. D-Glycerate + ATP <=> 2-Phospho-D-glycerate + ADP (R08572, EC 2.7.1.165). Catalysed by glycerate 2-kinase: GLYCTK (104078157).
D-Glucono-1,5-lactone => D-Gluconic acid. D-Glucono-1,5-lactone + H2O <=> D-Gluconic acid (R01519, EC 3.1.1.17). Catalysed by gluconolactonase: 104081953, 104081954.
D-Ribose <=> D-Ribose 5-phosphate. ATP + D-Ribose <=> ADP + D-Ribose 5-phosphate (R01051, EC 2.7.1.15). Catalysed by ribokinase: RBKS (104079114).
alpha-D-Ribose 1-phosphate <=> D-Ribose 5-phosphate (R01057, EC 5.4.2.2, 5.4.2.7). Catalysed by phosphoglucomutase: PGM1 (104075397); phosphoglucomutase / phosphopentomutase: PGM2 (104080414).
Sedoheptulose => Sedoheptulose 7-phosphate. ATP + Sedoheptulose <=> ADP + Sedoheptulose 7-phosphate (R01844, EC 2.7.1.14). Catalysed by sedoheptulokinase: SHPK (104078114).
2-Deoxy-D-ribose 1-phosphate <=> 2-Deoxy-D-ribose 5-phosphate (R02749, EC 5.4.2.7). Catalysed by phosphoglucomutase / phosphopentomutase: PGM2.
2-Deoxy-D-ribose 5-phosphate <=> D-Glyceraldehyde 3-phosphate. 2-Deoxy-D-ribose 5-phosphate <=> D-Glyceraldehyde 3-phosphate + Acetaldehyde (R01066, EC 4.1.2.4). Catalysed by deoxyribose-phosphate aldolase: 104074429.
Deoxyribose <=> 2-Deoxy-D-ribose 5-phosphate. 2-Deoxy-D-ribose 5-phosphate + ADP <=> Deoxyribose + ATP (R02750, EC 2.7.1.15). Catalysed by ribokinase: RBKS.

## Compounds on the reference map, across all species
Pyruvate; D-Glucose; D-Fructose 6-phosphate; D-Ribose 5-phosphate; D-Glyceraldehyde 3-phosphate; 5-Phospho-alpha-D-ribose 1-diphosphate; D-Ribose; 3-Phospho-D-glycerate; D-Glucono-1,5-lactone; D-Ribulose 5-phosphate; 2-Dehydro-3-deoxy-D-gluconate; beta-D-Glucose; D-Xylulose 5-phosphate; D-Gluconic acid; D-Glycerate; D-Erythrose 4-phosphate; 6-Phospho-D-gluconate; D-Fructose 1,6-bisphosphate; D-Glyceraldehyde; alpha-D-Ribose 1-phosphate; 2-Phospho-D-glycerate; alpha-D-Glucose 6-phosphate; 2-Deoxy-D-ribose 1-phosphate; 2-Deoxy-D-ribose 5-phosphate; D-Ribose 1,5-bisphosphate; beta-D-Glucose 6-phosphate; D-Ribulose 1,5-bisphosphate; 6-Phospho-2-dehydro-D-gluconate; D-Glucono-1,5-lactone 6-phosphate; Deoxyribose; Sedoheptulose; 2-Amino-2-deoxy-D-gluconate; 2-Dehydro-3-deoxy-6-phospho-D-gluconate; Sedoheptulose 7-phosphate; D-arabino-Hex-3-ulose 6-phosphate; 2-Keto-D-gluconic acid; D-Glucosaminate-6-phosphate

## Modules complete in this genome
Pentose phosphate pathway (Pentose phosphate cycle) (M00004)
PRPP biosynthesis, ribose-5P => PRPP (M00005)
Pentose phosphate pathway, oxidative phase, glucose-6P => ribulose-5P (M00006)
Pentose phosphate pathway, non-oxidative phase, fructose-6P => ribose-5P (M00007)

## Related pathways
Glycolysis / Gluconeogenesis; Pentose and glucuronate interconversions; Galactose metabolism; Purine metabolism; Pyrimidine metabolism; Histidine metabolism; Glyoxylate and dicarboxylate metabolism; Vitamin B6 metabolism
